One subsystem of EMBL GEMs Pseudarthrobacter chlorophenolicus A6, a genome-scale metabolic model of Pseudarthrobacter chlorophenolicus A6: 13 reactions and 23 genes.
The model file names no subsystems; reactions are grouped by the subsystem or pathway that their identifiers have in BiGG, VMH, KEGG or MetaCyc, so a group may be only a fragment of its pathway.

1. Aspartate kinase, EC 2.7.2.4
   L-Aspartate + ATP ⇌ 4-Phospho-L-aspartate + ADP  (cytosol)
   Genes: WP_015935911.1

2. Aspartate-semialdehyde dehydrogenase, EC 1.2.1.11
   L-Aspartate 4-semialdehyde + NADP+ + Phosphate ⇌ 4-Phospho-L-aspartate + H+ + NADPH  (cytosol)
   Genes: WP_015937894.1

3. L-allo-threonine dehydrogenase, EC 1.1.1.381
   L-Allo-threonine + NADP+ ⇌ L-2-Amino-3-oxobutanoate + H+ + NADPH  (cytosol)
   Genes: WP_015935695.1 or WP_015937339.1

4. Homoserine dehydrogenase (NADPH), EC 1.1.1.3
   L-Homoserine + NADP+ ⇌ L-Aspartate 4-semialdehyde + H+ + NADPH  (cytosol)
   Genes: WP_015937533.1

5. Dihydrodipicolinate synthase
   L-Aspartate 4-semialdehyde + Pyruvate → 2,3-Dihydrodipicolinate + H+ + 2 H2O  (cytosol)
   Genes: WP_015936666.1 or WP_015938462.1 or WP_015938528.1 or WP_015938542.1 or WP_015938736.1

6. Dihydrodipicolinate reductase (NADPH), EC 1.3.1.26
   2,3-Dihydrodipicolinate + H+ + NADPH → NADP+ + 2,3,4,5-Tetrahydrodipicolinate  (cytosol)
   Genes: WP_015936662.1

7. Tetrahydrodipicolinate succinylase, EC 2.3.1.117
   H2O + Succinyl-CoA + 2,3,4,5-Tetrahydrodipicolinate → CoA + N-Succinyl-2-L-amino-6-oxoheptanedioate  (cytosol)
   Genes: WP_015937702.1 or WP_015938102.1

8. Succinyldiaminopimelate transaminase, EC 2.6.1.17
   2-Oxoglutarate + N-Succinyl-LL-2,6-diaminoheptanedioate ⇌ L-Glutamate + N-Succinyl-2-L-amino-6-oxoheptanedioate  (cytosol)
   Genes: WP_015936974.1 or WP_015937708.1 or WP_043793998.1

9. Homoserine kinase, EC 2.7.1.39
   ATP + L-Homoserine → ADP + H+ + O-Phospho-L-homoserine  (cytosol)
   Genes: WP_015937531.1

10. Threonine synthase, EC 4.2.3.1
   H2O + O-Phospho-L-homoserine → Phosphate + L-Threonine  (cytosol)
   Genes: WP_015937532.1

11. Succinyl-diaminopimelate desuccinylase, EC 3.5.1.18
   H2O + N-Succinyl-LL-2,6-diaminoheptanedioate → LL-2,6-Diaminoheptanedioate + Succinate  (cytosol)
   Genes: WP_015937100.1 or WP_015937149.1 or WP_015937701.1

12. Diaminopimelate epimerase, EC 5.1.1.7
   LL-2,6-Diaminoheptanedioate ⇌ Meso-2,6-Diaminoheptanedioate  (cytosol)
   Genes: WP_015936677.1

13. Diaminopimelate decarboxylase, EC 4.1.1.20
   Meso-2,6-Diaminoheptanedioate + H+ → CO2 + L-Lysine  (cytosol)
   Genes: WP_015937534.1

Genes: WP_015937894.1, WP_015935911.1, WP_015935695.1, WP_015937339.1, WP_015937534.1, WP_015936677.1, WP_015936662.1, WP_015936666.1, WP_015938462.1, WP_015938528.1, WP_015938542.1, WP_015938736.1, WP_015937533.1, WP_015937531.1, WP_015937100.1, WP_015937149.1, WP_015937701.1, WP_015936974.1, WP_015937708.1, WP_043793998.1, WP_015937702.1, WP_015938102.1, WP_015937532.1

Subsystem: Threonine and Lysine Metabolism